Gut microbiome atlas model msp_0718: Inositol phosphate metabolism
Organism: unclassified Rhodospirillales (metagenomic species pangenome msp_0718)
3 reactions.
The model file names no subsystems; reactions are grouped by the subsystem or pathway that their identifiers have in BiGG, VMH, KEGG or MetaCyc, so a group may be only a fragment of its pathway.

- H2O + Inositol 1-phosphate -> Phosphate + H+ + L-Inositol in the cytosol. myo-Inositol 1-phosphate phosphahydrolase (EC 3.1.3.25), no gene assigned.
- H2O + Inositol 4-phosphate -> Phosphate + H+ + L-Inositol in the cytosol. myo-Inositol 4-phosphate phosphahydrolase (EC 3.1.3.25), no gene assigned.
- ATP + 5-Dehydro-2-deoxy-D-gluconate -> ADP + DKHP in the cytosol. ATP:5-dehydro-2-deoxy-D-gluconate 6-phosphotransferase (EC 2.7.1.92), no gene assigned.